# Quorum sensing - Vermiphilus pyriformis
KEGG pathway vpm02024
Organism: Vermiphilus pyriformis (Prokaryotes > Bacteria > Bacteria incertae sedis > Vermiphilus)
Derived from the reference map by orthology, which does not show that the pathway is active here.
Class: Cellular Processes > Cellular community - prokaryotes

[Genes]
- KG892_01995: AMP-binding protein [K01897; EC 6.2.1.3]
- yidC (KG892_05230): membrane protein insertase YidC [K03217]
- secE (KG892_04900): preprotein translocase subunit SecE [K03073]
- secG (KG892_02955): preprotein translocase subunit SecG [K03075]
- secY (KG892_05400): preprotein translocase subunit SecY [K03076]
- secA (KG892_03510): preprotein translocase subunit SecA [K03070; EC 7.4.2.8]
- ftsY (KG892_03760): signal recognition particle-docking protein FtsY [K03110]
- ffh (KG892_05080): signal recognition particle protein [K03106; EC 3.6.5.4]
